L-leucine biosynthesis in Campylobacter geochelonis

Class: Amino-acid biosynthesis. Proteins placed by automatic annotation (unreviewed entries).

Sub-pathway: L-leucine from 3-methyl-2-oxobutanoate
Step 1 of 4: 2-isopropylmalate synthase (EC 2.3.3.13). Genes: leuA (ERS672216_00879, A0A128EEU8)
  3-methyl-2-oxobutanoate + acetyl-CoA + H2O = (2S)-2-isopropylmalate + CoA + H(+) [RHEA:21524]
Step 2 of 4: 3-isopropylmalate dehydratase (EC 4.2.1.33). Genes: leuD (ERS672216_01649, A0A128EJ47), leuC (ERS672216_00516, A0A128EM77)
  (2R,3S)-3-isopropylmalate = (2S)-2-isopropylmalate [RHEA:32287]
Step 3 of 4: 3-isopropylmalate dehydrogenase (EC 1.1.1.85). Genes: leuB (ERS672216_01650, A0A128EKG8)
  (2R,3S)-3-isopropylmalate + NAD(+) = 4-methyl-2-oxopentanoate + CO2 + NADH [RHEA:32271]
Step 4 of 4: branched-chain-amino-acid transaminase (EC 2.6.1.42). Genes: ilvE (ERS672216_00139, A0A128ECV4)
  L-isoleucine + 2-oxoglutarate = (S)-3-methyl-2-oxopentanoate + L-glutamate [RHEA:24801]
  L-leucine + 2-oxoglutarate = 4-methyl-2-oxopentanoate + L-glutamate [RHEA:18321]
  L-valine + 2-oxoglutarate = 3-methyl-2-oxobutanoate + L-glutamate [RHEA:24813]
